Mrpl37
Organism: Mus musculus (translated from human by orthology)
Identifier: Q921S7
Protein name: Large ribosomal subunit protein mL37

Regulation collected from pathway and interaction resources:
Myc (Myc proto-oncogene protein) activates Mrpl37 [SPIKE; PMID 17093053]